A KEGG organism pathway
Organism: Tachyglossus aculeatus (Australian echidna) (Eukaryotes > Animals > Mammals > Monotremata)
Projected from a reference pathway through KEGG orthologs, so not all of it need apply to this organism.
Only part of this genome's gene assignments is listed here.

Genes:
- SKP1 (119950275): S-phase kinase-associated protein 1 [K03094]
- CSNK2B (119947088): casein kinase II subunit beta [K03115]
- MAX (119944682): Max protein [K04453]
- EP300 (119937263): E1A/CREB-binding protein [K04498; EC 2.3.1.48]
- CREBBP (119942542): E1A/CREB-binding protein [K04498; EC 2.3.1.48]
- TFDP1 (119941541): transcription factor Dp-1 [K04683]
- HDAC1 (119938257): histone deacetylase 1/2 [K06067; EC 3.5.1.98]
- HDAC2 (119945701): histone deacetylase 1/2 [K06067; EC 3.5.1.98]
- UBE2D1 (119925275): ubiquitin-conjugating enzyme E2 D [K06689; EC 2.3.2.23]
- UBE2D4 (119934297): ubiquitin-conjugating enzyme E2 D [K06689; EC 2.3.2.23]
- UBE2D3 (119947593): ubiquitin-conjugating enzyme E2 D [K06689; EC 2.3.2.23]
- UBE2D2 (119949420): ubiquitin-conjugating enzyme E2 D [K06689; EC 2.3.2.23]
- YY1 (119944749): transcription factor YY [K09201]
- E2F6 (119930820): transcription factor E2F6 [K09390]
- FOXK2 (119921995): forkhead box protein K [K09404]
- FOXK1 (119942452): forkhead box protein K [K09404]
- OGT (119929668): protein O-GlcNAc transferase [K09667; EC 2.4.1.255]
- KDM2B (119942010): F-box and leucine-rich repeat protein 10/11 [K10276; EC 1.14.11.27]
- KDM2A (119943591): F-box and leucine-rich repeat protein 10/11 [K10276; EC 1.14.11.27]
- RING1 (119922285): E3 ubiquitin-protein ligase RNF1/2 [K10695; EC 2.3.2.27]
- RNF2 (119938085): E3 ubiquitin-protein ligase RNF1/2 [K10695; EC 2.3.2.27]
- RBBP4 (119938016): histone-binding protein RBBP4 [K10752]
- EZH2 (119940295): [histone H3]-lysine27 N-trimethyltransferase EZH2 [K11430; EC 2.1.1.356]
- CBX4 (119922051): E3 SUMO-protein ligase CBX4 [K11452; EC 2.3.2.-]
- CBX7 (119937006): chromobox protein 7 [K11454]
- CBX8 (119922045): chromobox protein 8 [K11455]
- PHC1 (119946599): polyhomeotic-like protein 1 [K11456]
- PHC2 (119928618): polyhomeotic-like protein 2 [K11457]
- 119936125: polycomb group RING finger protein 4 [K11459]
- SCMH1 (119938421): polycomb protein SCMH1 [K11461]
- EED (119941554): polycomb protein EED [K11462]
- SUZ12 (119937542): polycomb protein SUZ12 [K11463]
- SCML2 (119937790): sex comb on midleg-like protein 2 [K11465]
- PHF1 (119922224): PHD finger protein 1 [K11467]
- YAF2 (119920799): YY1-associated factor 2 [K11468]
- PCGF6 (119938716): polycomb group RING finger protein 6 [K11470]
- ASXL1 (119931424): additional sex combs-like protein [K11471]
- ASXL2 (119932342): additional sex combs-like protein [K11471]
- ASXL3 (119945429): additional sex combs-like protein [K11471]
- JARID2 (119946673): protein Jumonji [K11478]
- 119947328: aurora kinase B [K11479; EC 2.7.11.1]
- MTF2 (119926692): metal regulatory transcription factor 2 [K11485]
- PHF19 (119926977): PHD finger protein 19 [K11486]
- 119946750: polycomb group RING finger protein 3 [K11488]
- PCGF3 (119948707): polycomb group RING finger protein 3 [K11488]
- PCGF5 (119925869): polycomb group RING finger protein 5 [K11489]
- CBX3 (119940503): chromobox protein 3 [K11586]
- RBBP7 (119937672): histone-binding protein RBBP7 [K11659]
- DCAF7 (119935150): DDB1- and CUL4-associated factor 7 [K11805]
- USP7 (119941800): ubiquitin carboxyl-terminal hydrolase 7 [K11838; EC 3.4.19.12]
- USP45 (119940591): ubiquitin carboxyl-terminal hydrolase 16/45 [K11844; EC 3.4.19.12]
- USP16 (119945147): ubiquitin carboxyl-terminal hydrolase 16/45 [K11844; EC 3.4.19.12]
- TEX10 (119948741): pre-rRNA-processing protein IPI1 [K14827]
- WDR5 (119926849): COMPASS component SWD3 [K14963]
- HCFC1 (119929555): host cell factor 1 [K14966]
- EZH1 (119934428): [histone H3]-lysine27 N-trimethyltransferase EZH1 [K17451; EC 2.1.1.356]
- AEBP2 (119944171): zinc finger protein AEBP2 [K17452]
- AUTS2 (119939098): autism susceptibility gene 2 protein [K23214]
- BCOR (119939946): bcl-6 corepressor [K23215]
- MBD5 (119932071): methyl-CpG-binding domain protein 5 [K23219]
- MGA (119920859): MAX gene-associated protein [K23399]
- FBRSL1 (119942222): fibrosin-1-like protein [K26254]
- LCOR (119925411): ligand-dependent corepressor [K26260]

The pathway described above: Polycomb repressive complex - Tachyglossus aculeatus (Australian echidna)
KEGG pathway tacu03083
Class: Genetic Information Processing > Chromosome
